# Protein modification > phosphorylation > protein kinase (WEE)

Organism: Chenopodium quinoa
Source: MapMan bin assignment (MapMan store resource 546)

Genes assigned to this bin (2):
- aur62033185-ra
- aur62008593-ra

Identifier: 18.4.19
Parent bin: Protein modification > phosphorylation
